One subsystem of EMBL GEMs Thermotoga profunda AZM34c06, a genome-scale metabolic model of Thermotoga profunda AZM34c06: 5 reactions and 9 genes.
The model file names no subsystems; reactions are grouped by the subsystem or pathway that their identifiers have in BiGG, VMH, KEGG or MetaCyc, so a group may be only a fragment of its pathway.

1. Quinon:iron(III) oxidoreductase
   2 Fe3+ [extracellular space] + Ubiquinol [cytosol] -> 2 Fe2+ [extracellular space] + 2 H+ [extracellular space] + Ubiquinone [cytosol]

2. NADH dehydrogenase
   3 H+ [cytosol] + NADH [cytosol] + Ubiquinone [cytosol] -> NAD+ [cytosol] + 2 H+ [extracellular space] + Ubiquinol [cytosol]
   Genes: WP_041082972.1 or WP_041082976.1 or WP_041082980.1 or WP_041083655.1

3. Ferredoxin NADH linked hydrogenase
   3 H+ + NADH + Ferredoxin (reduced form 4:2) -> 2 H2 + NAD+ + Ferredoxin (oxidized form 4:2)  (cytosol)
   Genes: WP_041081666.1 and WP_041081668.1 and WP_041081670.1

4. Ferredoxin NADPH linked hydrogenase
   2 H2 + NADP+ + Ferredoxin (oxidized form 4:2) <-> 3 H+ + NADPH + Ferredoxin (reduced form 4:2)  (cytosol)

5. NAD:FAD oxidoreductase
   FADH2 + 2 NAD+ + Ferredoxin (reduced form 4:2) <-> FAD + 2 NADH + Ferredoxin (oxidized form 4:2)  (cytosol)
   Genes: WP_041083661.1 and WP_041083662.1

Subsystem: Energy Metabolism